KDO(2)-lipid A biosynthesis in Duganella sacchari

Class: Glycolipid biosynthesis. Proteins placed by automatic annotation (unreviewed entries).

Other members. Genes: acpP (SAMN05192549_10462, A0A1M7NNS0)
